Path2Models BMID000000141467: Carbon fixation pathways in prokaryotes
Organism: Takifugu rubripes
27 reactions and 59 genes.
The model assigns no subsystems; reactions are grouped by the KEGG pathway of their KEGG reaction, so a group may be only a fragment of its pathway. Arrows are two-way because the pipeline did not curate directions.

1. Succinate:CoA ligase (ADP-forming), EC 6.2.1.4, 6.2.1.5
   ADP + phosphate + succinyl-CoA(5-) <=> CoA + succinate(2-) + ATP  (intracellular)
   Genes: suclg2 or suclg1 or sucla2

2. Succinate:(acceptor) oxidoreductase, EC 1.3.5.1, 1.3.99.1
   H(+) + succinate(2-) + FAD <=> H(+) + FADH2 + fumarate(2-)  (intracellular)
   Genes: sdhc or LOC101072453 or sdhdb or sdhb or sdha

3. (S)-malate hydro-lyase (fumarate-forming), EC 4.2.1.2
   H2O + fumarate(2-) <=> (S)-malate  (intracellular)
   Genes: fh

4. (S)-malate:NAD+ oxidoreductase, EC 1.1.1.299, 1.1.1.37, 1.1.1.38
   H(+) + NADH(2-) + oxaloacetate <=> NAD(+) + (S)-malate  (intracellular)
   Genes: mdh2 or mdh1ab or mdh1aa

5. (S)-3-Hydroxybutanoyl-CoA:NAD+ oxidoreductase, EC 1.1.1.157, 1.1.1.211, 1.1.1.35
   H(+) + NADH(2-) + acetoacetyl-CoA(4-) <=> (S)-3-hydroxybutanoyl-CoA(4-) + NAD(+)  (intracellular)
   Genes: hadh or ehhadh

6. (S)-3-Hydroxybutanoyl-CoA hydro-lyase, EC 4.2.1.-, 4.2.1.116, 4.2.1.17, 4.2.1.55
   H2O + crotonoyl-CoA(4-) <=> (S)-3-hydroxybutanoyl-CoA(4-)  (intracellular)
   Genes: echs1 or hadhab or ehhadh

7. 5-methyltetrahydrofolate:NAD+ oxidoreductase, EC 1.5.1.20
   H(+) + NADH(2-) + (6R)-5,10-methylenetetrahydrofolate <=> 5-methyltetrahydrofolate(2-) + NAD(+)  (intracellular)
   Genes: mthfr

8. isocitrate hydro-lyase (cis-aconitate-forming), EC 4.2.1.3
   H2O + cis-aconitate(3-) <=> isocitrate(3-)  (intracellular)
   Genes: aco2 or aco1

9. Isocitrate:NADP+ oxidoreductase (decarboxylating), EC 1.1.1.42
   CO(2) + 2-oxoglutarate + NADPH <=> NADP(+) + isocitrate(3-)  (intracellular)
   Genes: idh2 or idh1 or idh3g or idh3a or idh3b

10. 3-oxopropanoate:NADP+ oxidoreductase (CoA-malonylating), EC 1.2.1.-, 1.2.1.18, 1.2.1.75
   H(+) + malonyl-CoA(5-) + NADPH <=> CoA + 3-oxopropanoate + NADP(+)  (intracellular)
   Genes: LOC101066279 or aldh6a1

11. 5,10-methylenetetrahydrofolate:NADP+ oxidoreductase, EC 1.5.1.5
   (6R)-5,10-methylenetetrahydrofolate + NADP(+) <=> (6R)-5,10-methenyltetrahydrofolate + NADPH  (intracellular)
   Genes: mthfd1b or mthfd2

12. 5,10-Methenyltetrahydrofolate 5-hydrolase (decyclizing), EC 3.5.4.9, 6.3.4.3
   H2O + (6R)-5,10-methenyltetrahydrofolate <=> H(+) + 10-formyltetrahydrofolate(2-)  (intracellular)
   Genes: mthfd2 or mthfd1b

13. Formate:tetrahydrofolate ligase (ADP-forming), EC 3.5.4.9, 6.3.4.3
   ATP + formate + (6S)-5,6,7,8-tetrahydrofolate <=> 10-formyltetrahydrofolate(2-) + ADP + phosphate  (intracellular)
   Genes: mthfd1b or gart or atic

14. citrate hydro-lyase (cis-aconitate-forming), EC 4.2.1.3, 4.2.1.4
   H2O + cis-aconitate(3-) <=> citrate  (intracellular)
   Genes: aco2 or aco1

15. acetyl-CoA:oxaloacetate C-acetyltransferase [(pro-S)-carboxymethyl-forming, ADP-phosphorylating], EC 2.3.3.8, 4.1.3.6
   CoA + citrate + ATP <=> acetyl-CoA(4-) + oxaloacetate + ADP + phosphate  (intracellular)
   Genes: aclya or cs

16. Acetate:CoA ligase (AMP-forming), EC 6.2.1.1
   diphosphate(3-) + AMP + acetyl-CoA(4-) <=> CoA + acetate + ATP  (intracellular)
   Genes: acss2l or LOC101065802 or LOC101068854 or acss1

17. Acetyl-CoA:acetyl-CoA C-acetyltransferase, EC 2.3.1.16, 2.3.1.9
   CoA + acetoacetyl-CoA(4-) <=> 2 acetyl-CoA(4-)  (intracellular)
   Genes: acat2 or acat1

18. Acetyl-CoA:carbon-dioxide ligase (ADP-forming), EC 6.4.1.2
   H(+) + malonyl-CoA(5-) + ADP + phosphate <=> acetyl-CoA(4-) + ATP + bicarbonate  (intracellular)
   Genes: acaca or acacb

19. Pyruvate:carbon-dioxide ligase (ADP-forming), EC 6.4.1.1
   pyruvate + ATP + bicarbonate <=> H(+) + oxaloacetate + ADP + phosphate  (intracellular)
   Genes: LOC101061461

20. phosphate:oxaloacetate carboxy-lyase (adding phosphate;phosphoenolpyruvate-forming), EC 4.1.1.31
   H(+) + oxaloacetate + phosphate <=> CO(2) + H2O + phosphoenolpyruvate  (intracellular)
   Genes: pck2 or pck1

21. pyruvate:ferredoxin 2-oxidoreductase (CoA-acetylating), EC 1.2.7.-, 1.2.7.1
   H(+) + CO(2) + reduced ferredoxin + acetyl-CoA(4-) <=> CoA + oxidized ferredoxin + pyruvate  (intracellular)
   Genes: dld or LOC101068389 or pdhx or LOC101072266 or dlat or pdhb

22. 2-oxoglutarate:ferredoxin oxidoreductase (decarboxylating), EC 1.2.7.3
   2 H(+) + CO(2) + 2 reduced ferredoxin + succinyl-CoA(5-) <=> CoA + 2 oxidized ferredoxin + 2-oxoglutarate  (intracellular)
   Genes: ogdhl or dld or ogdha or dlst

23. ATP:pyruvate,water phosphotransferase, EC 2.7.9.2
   H2O + pyruvate + ATP <=> 2 H(+) + AMP + phosphoenolpyruvate + phosphate  (intracellular)
   Genes: pkmb or pkma or pklr

24. Propanoyl-CoA:carbon-dioxide ligase (ADP-forming), EC 6.4.1.3
   H(+) + (S)-methylmalonyl-CoA(5-) + ADP + phosphate <=> ATP + bicarbonate + propionyl-CoA(4-)  (intracellular)
   Genes: pccb or LOC101079428

25. (R)-Methylmalonyl-CoA CoA-carbonylmutase, EC 5.4.99.2
   succinyl-CoA(5-) <=> (R)-methylmalonyl-CoA(5-)  (intracellular)
   Genes: mmut

26. Methylmalonyl-CoA epimerase, EC 5.1.99.1
   (R)-methylmalonyl-CoA(5-) <=> (S)-methylmalonyl-CoA(5-)  (intracellular)
   Genes: mcee

27. 3-Hydroxypropionyl-CoA hydro-lyase, EC 4.2.1.116, 4.2.1.17
   H2O + acryloyl-CoA(4-) <=> 3-hydroxypropanoyl-CoA(4-)  (intracellular)
   Genes: echs1 or hadhab or ehhadh